angiotensin II signaling pathway via AT1 receptor
Ictidomys tridecemlineatus, Rat Genome Database Pathway Ontology annotations

Angiotensin II signaling through the angiotensin type 1 receptor (AT1) activates downstream signaling pathways and elicits a broad range of physiological responses. It is involved in the regulation of blood pressure and volume, water and electrolyte balance and exerts a potent vasoconstrictive effect.

Identifier: PW:0000527
Parent terms: is a angiotensin II signaling pathway
Evidence codes: ISO sequence orthology

Genes annotated directly (15):
- Agt (angiotensinogen): ISO PMID:16141358
- Agtr1 (angiotensin II receptor type 1): ISO PMID:10977869
- Agtrap (angiotensin II receptor associated protein): ISO PMID:17875818
- Arap1 (ArfGAP with RhoGAP domain, ankyrin repeat and PH domain 1): ISO PMID:14559250
- Arrb1 (arrestin beta 1): ISO PMID:16304060
- Arrb2 (arrestin beta 2): ISO PMID:16304060
- Gna11 (G protein subunit alpha 11): ISO PMID:16141358
- Grk2 (G protein-coupled receptor kinase 2): ISO PMID:16304060
- Grk3 (G protein-coupled receptor kinase 3): ISO PMID:16304060
- Grk5 (G protein-coupled receptor kinase 5): ISO PMID:16304060
- Grk6 (G protein-coupled receptor kinase 6): ISO PMID:16304060
- Jak2 (Janus kinase 2): ISO PMID:9287353
- LOC101971998 (guanine nucleotide-binding protein G(q) subunit alpha): ISO PMID:16141358
- Rgs2 (regulator of G protein signaling 2): ISO PMID:12588881
- Tyk2 (tyrosine kinase 2): ISO PMID:9314843
